Pyrimidine metabolism - Luteolibacter ambystomatis
KEGG pathway lamb00240
Organism: Luteolibacter ambystomatis (Prokaryotes > Bacteria > Verrucomicrobiota > Luteolibacter)
Genes are placed on KEGG's reference pathway by orthology. The organism may not use every step.
Class: Metabolism > Nucleotide metabolism

Pyrimidine ribonucleotide biosynthesis, UMP => UDP/UTP,CDP/CTP (module M00052, complete in this genome)
1. UMP <=> UDP. ATP + UMP <=> ADP + UDP (R00158, EC 2.7.4.22). Catalysed by uridylate kinase: KBB96_05505.
2. UDP <=> UTP. ATP + UDP <=> ADP + UTP (R00156, EC 2.7.4.6). Catalysed by nucleoside-diphosphate kinase: ndk (KBB96_20720).
3. UTP => CTP. ATP + UTP + Ammonia <=> ADP + Orthophosphate + CTP (R00571, EC 6.3.4.2). Catalysed by CTP synthase: KBB96_20875. Alternatively: ATP + UTP + L-Glutamine + H2O <=> ADP + Orthophosphate + CTP + L-Glutamate (R00573, EC 6.3.4.2). Catalysed by CTP synthase: KBB96_20875.
4. CTP <=> CDP. ATP + CDP <=> ADP + CTP (R00570, EC 2.7.4.6). Catalysed by nucleoside-diphosphate kinase: ndk.

Deoxyribonucleotide biosynthesis, ADP/GDP/CDP/UDP => dATP/dGTP/dCTP/dUTP (module M00053, complete in this genome)
1. ADP => dADP. dADP + Thioredoxin disulfide + H2O <=> Thioredoxin + ADP (R02017, EC 1.17.4.1). Catalysed by ribonucleoside-diphosphate reductase alpha chain: KBB96_13585; ribonucleoside-diphosphate reductase beta chain: KBB96_13580.
2. dADP => dATP. ATP + dADP <=> ADP + dATP (R01137, EC 2.7.4.6). Catalysed by nucleoside-diphosphate kinase: ndk.
3. New starting compound: GDP => dGDP. dGDP + Thioredoxin disulfide + H2O <=> GDP + Thioredoxin (R02019, EC 1.17.4.1). Catalysed by ribonucleoside-diphosphate reductase alpha chain: KBB96_13585; ribonucleoside-diphosphate reductase beta chain: KBB96_13580.
4. dGDP => dGTP. ATP + dGDP <=> ADP + dGTP (R01857, EC 2.7.4.6). Catalysed by nucleoside-diphosphate kinase: ndk.
5. New starting compound: CDP => dCDP. dCDP + Thioredoxin disulfide + H2O <=> Thioredoxin + CDP (R02024, EC 1.17.4.1). Catalysed by ribonucleoside-diphosphate reductase alpha chain: KBB96_13585; ribonucleoside-diphosphate reductase beta chain: KBB96_13580.
6. dCDP <=> dCTP. ATP + dCDP <=> ADP + dCTP (R02326, EC 2.7.4.6). Catalysed by nucleoside-diphosphate kinase: ndk.
7. New starting compound: UDP => dUDP. dUDP + Thioredoxin disulfide + H2O <=> Thioredoxin + UDP (R02018, EC 1.17.4.1). Catalysed by ribonucleoside-diphosphate reductase alpha chain: KBB96_13585; ribonucleoside-diphosphate reductase beta chain: KBB96_13580.
8. dUDP <=> dUTP. ATP + dUDP <=> ADP + dUTP (R02331, EC 2.7.4.6). Catalysed by nucleoside-diphosphate kinase: ndk.

De novo pyrimidine biosynthesis, glutamine (+ PRPP) => UMP (module M00051, partly present)
1. L-Glutamine => Carbamoyl phosphate. 2 ATP + L-Glutamine + HCO3- + H2O <=> 2 ADP + Orthophosphate + L-Glutamate + Carbamoyl phosphate (R00575, EC 6.3.5.5). Catalysed by carbamoyl-phosphate synthase large subunit: carB (KBB96_17470); carbamoyl-phosphate synthase small subunit: carA (KBB96_06780).
2. Carbamoyl phosphate => N-Carbamoyl-L-aspartate. Carbamoyl phosphate + L-Aspartate <=> Orthophosphate + N-Carbamoyl-L-aspartate (R01397, EC 2.1.3.2). Catalysed by aspartate carbamoyltransferase catalytic subunit: KBB96_11535.
3. N-Carbamoyl-L-aspartate <=> (S)-Dihydroorotate. (S)-Dihydroorotate + H2O <=> N-Carbamoyl-L-aspartate (R01993, EC 3.5.2.3). Catalysed by dihydroorotase: KBB96_11530.
4. (S)-Dihydroorotate <=> Orotate. (S)-Dihydroorotate + Quinone <=> Orotate + Hydroquinone (R01868, EC 1.3.5.2). Catalysed by dihydroorotate dehydrogenase: KBB96_20645.
5. Orotate + 5-Phospho-alpha-D-ribose 1-diphosphate <=> Orotidine 5'-phosphate. Orotidine 5'-phosphate + Diphosphate <=> Orotate + 5-Phospho-alpha-D-ribose 1-diphosphate (R01870, EC 2.4.2.10). Catalysed by orotate phosphoribosyltransferase: pyrE (KBB96_16625).
6. Orotidine 5'-phosphate => UMP. Orotidine 5'-phosphate <=> UMP + CO2 (R00965, EC 4.1.1.23). Catalysed by orotidine-5'-phosphate decarboxylase: pyrF (KBB96_06315).

Pyrimidine deoxyribonucleotide biosynthesis, UDP => dTTP (module M00938, partly present)
1. UDP => dUDP. Reaction R02018 (KBB96_13585, KBB96_13580), as in step 7 of module M00053.
2. dUDP <=> dUTP. Reaction R02331 (ndk), as in step 8 of module M00053.
3. dUTP => dUMP. Reaction R02100. No gene is listed for this step.
4. dUMP => dTMP. dUMP + 5,10-Methylenetetrahydrofolate <=> Dihydrofolate + dTMP (R02101, EC 2.1.1.45). Catalysed by thymidylate synthase: KBB96_11165.
5. dTMP => dTDP. ATP + dTMP <=> ADP + dTDP (R02094, EC 2.7.4.9). Catalysed by dTMP kinase: KBB96_00770.
6. dTDP <=> dTTP. ATP + dTDP <=> ADP + dTTP (R02093, EC 2.7.4.6). Catalysed by nucleoside-diphosphate kinase: ndk.

Further reactions
- Uracil => UMP. UMP + Diphosphate <=> Uracil + 5-Phospho-alpha-D-ribose 1-diphosphate (R00966, EC 2.4.2.9). Catalysed by pyrimidine operon attenuation protein / uracil phosphoribosyltransferase: pyrR (KBB96_11545).
- UMP => Uridine. UMP + H2O <=> Uridine + Orthophosphate (R00963, EC 3.1.3.5). Catalysed by 5'-nucleotidase: KBB96_17705.
- Uridine <=> Uracil. Uridine + Orthophosphate <=> Uracil + alpha-D-Ribose 1-phosphate (R01876, EC 2.4.2.2). Catalysed by purine/pyrimidine-nucleoside phosphorylase: KBB96_19250.
- dUMP => dUDP. ATP + dUMP <=> ADP + dUDP (R02098, EC 2.7.4.9). Catalysed by dTMP kinase: KBB96_00770.
- dUMP => Deoxyuridine. dUMP + H2O <=> Deoxyuridine + Orthophosphate (R02102, EC 3.1.3.5). Catalysed by 5'-nucleotidase: KBB96_17705.
- dTMP => Thymidine. dTMP + H2O <=> Thymidine + Orthophosphate (R01569, EC 3.1.3.5). Catalysed by 5'-nucleotidase: KBB96_17705.
- Thymidine <=> Thymine + 2-Deoxy-D-ribose 1-phosphate. Thymidine + Orthophosphate <=> Thymine + 2-Deoxy-D-ribose 1-phosphate (R01570, EC 2.4.2.2). Catalysed by purine/pyrimidine-nucleoside phosphorylase: KBB96_19250.
- dTTP => dTMP. dTTP + H2O <=> dTMP + Diphosphate (R11323, EC 3.6.1.9, 3.6.1.-). Catalysed by nucleoside triphosphate diphosphatase: mazG (KBB96_17515); nucleoside triphosphate pyrophosphatase: maf (KBB96_11730).
- UTP => UMP. UTP + H2O <=> UMP + Diphosphate (R00662, EC 3.6.1.9, 3.6.1.-). Catalysed by nucleoside triphosphate diphosphatase: mazG; nucleoside triphosphate pyrophosphatase: maf.
- CTP => CMP. CTP + H2O <=> CMP + Diphosphate (R00515, EC 3.6.1.9, 3.6.1.-). Catalysed by nucleoside triphosphate diphosphatase: mazG; nucleoside triphosphate pyrophosphatase: maf.
- Cytosine <=> Cytidine. Cytidine + Orthophosphate <=> Cytosine + alpha-D-Ribose 1-phosphate (R02296, EC 2.4.2.2). Catalysed by purine/pyrimidine-nucleoside phosphorylase: KBB96_19250.
- CMP => Cytidine. CMP + H2O <=> Cytidine + Orthophosphate (R00511, EC 3.1.3.5). Catalysed by 5'-nucleotidase: KBB96_17705.
- CMP <=> CDP. ATP + CMP <=> ADP + CDP (R00512, EC 2.7.4.25). Catalysed by CMP/dCMP kinase: cmk (KBB96_04615).
- dCMP => Deoxycytidine. dCMP + H2O <=> Deoxycytidine + Orthophosphate (R01664, EC 3.1.3.5). Catalysed by 5'-nucleotidase: KBB96_17705.
- dCMP <=> dCDP. ATP + dCMP <=> ADP + dCDP (R01665, EC 2.7.4.25). Catalysed by CMP/dCMP kinase: cmk.
- 2'-Deoxy-5-hydroxymethylcytidine-5'-diphosphate => 2'-Deoxy-5-hydroxymethylcytidine-5'-triphosphate. 2'-Deoxy-5-hydroxymethylcytidine-5'-diphosphate + ATP <=> 2'-Deoxy-5-hydroxymethylcytidine-5'-triphosphate + ADP (R00139, EC 2.7.4.6). Catalysed by nucleoside-diphosphate kinase: ndk.
- 2',3'-Cyclic UMP => 3'-UMP. 2',3'-Cyclic UMP + H2O <=> 3'-UMP (R03538, EC 3.1.4.16). Catalysed by 2',3'-cyclic-nucleotide 2'-phosphodiesterase: KBB96_12635.
- 2',3'-Cyclic CMP => 3'-CMP. 2',3'-Cyclic CMP + H2O <=> 3'-CMP (R03929, EC 3.1.4.16). Catalysed by 2',3'-cyclic-nucleotide 2'-phosphodiesterase: KBB96_12635.

Modules complete in this genome
- Pyrimidine ribonucleotide biosynthesis, UMP => UDP/UTP,CDP/CTP (M00052)
- Deoxyribonucleotide biosynthesis, ADP/GDP/CDP/UDP => dATP/dGTP/dCTP/dUTP (M00053)
